# Coenzyme metabolism > biotin biosynthesis > biotin synthase

Organism: Actinidia chinensis
Source: MapMan bin assignment (PLAZA 5.0)

Genes assigned to this bin (1):
- Actinidia34618

Identifier: 7.6.3
Parent bin: Coenzyme metabolism > biotin biosynthesis
